Pathway: Cysteine and methionine metabolism - Nakamurella multipartita
KEGG pathway nml00270
Organism: Nakamurella multipartita (Prokaryotes > Bacteria > Actinomycetota > Nakamurella)
Derived from the reference map by orthology, which does not show that the pathway is active here.
Class: Metabolism > Amino acid metabolism

Methionine biosynthesis, aspartate => homoserine => methionine (module M00017, complete in this genome):
Step 1: L-Aspartate => 4-Phospho-L-aspartate. ATP + L-Aspartate <=> ADP + 4-Phospho-L-aspartate (R00480, EC 2.7.2.4). Catalysed by aspartate kinase: Namu_0694.
Step 2: 4-Phospho-L-aspartate => L-Aspartate 4-semialdehyde. L-Aspartate 4-semialdehyde + Orthophosphate + NADP+ <=> 4-Phospho-L-aspartate + NADPH + H+ (R02291, EC 1.2.1.11). Catalysed by aspartate-semialdehyde dehydrogenase: Namu_0695.
Step 3: L-Aspartate 4-semialdehyde <=> L-Homoserine. L-Homoserine + NAD+ <=> L-Aspartate 4-semialdehyde + NADH + H+ (R01773, EC 1.1.1.3). Catalysed by homoserine dehydrogenase: Namu_2095. Alternatively: L-Homoserine + NADP+ <=> L-Aspartate 4-semialdehyde + NADPH + H+ (R01775, EC 1.1.1.3). Catalysed by homoserine dehydrogenase: Namu_2095.
Step 4: L-Homoserine <=> O-Succinyl-L-homoserine. Succinyl-CoA + L-Homoserine <=> CoA + O-Succinyl-L-homoserine (R01777, EC 2.3.1.46). Catalysed by homoserine O-acetyltransferase/O-succinyltransferase: Namu_0373, Namu_4432.
Step 5: O-Succinyl-L-homoserine => L-Cystathionine. O-Succinyl-L-homoserine + L-Cysteine <=> L-Cystathionine + Succinate (R03260, EC 2.5.1.48). Catalysed by cystathionine gamma-synthase: Namu_3959, Namu_4420.
Step 6: From the product of step 3: L-Homoserine => O-Phospho-L-homoserine. ATP + L-Homoserine <=> ADP + O-Phospho-L-homoserine (R01771, EC 2.7.1.39). Catalysed by homoserine kinase: Namu_2097.
Step 7: O-Phospho-L-homoserine => L-Cystathionine. Reaction R13363. No gene is listed for this step.
Step 8: L-Cystathionine => L-Homocysteine. L-Cystathionine + H2O <=> L-Homocysteine + Ammonia + Pyruvate (R01286, EC 4.4.1.13). Catalysed by cysteine-S-conjugate beta-lyase: Namu_3079.
Step 9: L-Homocysteine => L-Methionine. 5-Methyltetrahydrofolate + L-Homocysteine <=> Tetrahydrofolate + L-Methionine (R00946, EC 2.1.1.13). Catalysed by 5-methyltetrahydrofolate--homocysteine methyltransferase: Namu_2786.

Methionine degradation (module M00035, complete in this genome):
Step 1: L-Methionine => S-Adenosyl-L-methionine. Orthophosphate + Diphosphate + S-Adenosyl-L-methionine <=> ATP + L-Methionine + H2O (R00177, EC 2.5.1.6). Catalysed by S-adenosylmethionine synthetase: Namu_4159.
Step 2: S-Adenosyl-L-methionine => S-Adenosyl-L-homocysteine. S-Adenosyl-L-methionine + DNA cytosine <=> S-Adenosyl-L-homocysteine + 5-Methylcytosine in DNA (R04858, EC 2.1.1.37). Catalysed by DNA (cytosine-5)-methyltransferase 1: Namu_1962.
Step 3: S-Adenosyl-L-homocysteine => L-Homocysteine. S-Adenosyl-L-homocysteine + H2O <=> Adenosine + L-Homocysteine (R00192, EC 3.13.2.1). Catalysed by adenosylhomocysteinase: Namu_4257.
Step 4: L-Serine + L-Homocysteine => L-Cystathionine. L-Serine + L-Homocysteine <=> L-Cystathionine + H2O (R01290, EC 4.2.1.22). Catalysed by cystathionine beta-synthase: Namu_4422.

Cysteine biosynthesis, serine => cysteine (module M00021, complete in this genome):
Step 1: L-Serine <=> O-Acetyl-L-serine. L-Serine + Acetyl-CoA <=> O-Acetyl-L-serine + CoA (R00586, EC 2.3.1.30). Catalysed by serine O-acetyltransferase: Namu_1670, Namu_3306.
Step 2: O-Acetyl-L-serine + Hydrogen sulfide => L-Cysteine. O-Acetyl-L-serine + Hydrogen sulfide <=> L-Cysteine + Acetate (R00897, EC 2.5.1.47). Catalysed by cysteine synthase: Namu_1671.

Further reactions:
- 5'-Methylthioadenosine => S-Methyl-5-thio-D-ribose 1-phosphate. 5'-Methylthioadenosine + Orthophosphate <=> Adenine + S-Methyl-5-thio-D-ribose 1-phosphate (R01402, EC 2.4.2.28). Catalysed by purine-nucleoside/S-methyl-5'-thioadenosine phosphorylase / adenosine deaminase: Namu_3797.
- Methanethiol => L-Methionine. O-Acetyl-L-homoserine + Methanethiol <=> L-Methionine + Acetate (R00651, EC 2.5.1.49). Catalysed by O-acetylhomoserine (thiol)-lyase: Namu_4433.
- 5'-Methylthioadenosine => 5'-S-Methyl-5'-thioinosine. 5'-Methylthioadenosine + H2O <=> 5'-S-Methyl-5'-thioinosine + Ammonia (R09660, EC 3.5.4.31). Catalysed by 5-methylthioadenosine/S-adenosylhomocysteine deaminase: Namu_1707.
- L-Homocysteine => L-Methionine. S-Methyl-L-methionine + L-Homocysteine <=> 2 L-Methionine (R11063, EC 2.1.1.10). Catalysed by homocysteine S-methyltransferase: Namu_4577.
- S-Inosyl-L-homocysteine => S-Adenosyl-L-homocysteine. S-Adenosyl-L-homocysteine + H2O <=> S-Inosyl-L-homocysteine + Ammonia (R00193, EC 3.5.4.28). Catalysed by 5-methylthioadenosine/S-adenosylhomocysteine deaminase: Namu_1707.
- L-Homoserine => O-Acetyl-L-homoserine. Acetyl-CoA + L-Homoserine <=> CoA + O-Acetyl-L-homoserine (R01776, EC 2.3.1.31). Catalysed by homoserine O-acetyltransferase/O-succinyltransferase: Namu_0373, Namu_4432.
- O-Acetyl-L-homoserine => L-Homocysteine. O-Acetyl-L-homoserine + Hydrogen sulfide <=> L-Homocysteine + Acetate (R01287, EC 2.5.1.49). Catalysed by O-acetylhomoserine (thiol)-lyase: Namu_4433.
- O-Acetyl-L-homoserine => L-Homocysteine. O-Acetyl-L-homoserine + Thiosulfate + Thioredoxin + H+ <=> L-Homocysteine + Sulfite + Thioredoxin disulfide + Acetate (R02026). Catalysed by cystathionine gamma-synthase: Namu_3959, Namu_4420; O-acetylhomoserine (thiol)-lyase: Namu_4433.
- O-Acetyl-L-homoserine => L-Cystathionine. O-Acetyl-L-homoserine + L-Cysteine <=> L-Cystathionine + Acetate (R03217, EC 2.5.1.48). Catalysed by cystathionine gamma-synthase: Namu_3959, Namu_4420.
- O-Succinyl-L-homoserine => 2-Oxobutanoate. O-Succinyl-L-homoserine + H2O <=> 2-Oxobutanoate + Succinate + Ammonia (R00999, EC 2.5.1.48). Catalysed by cystathionine gamma-synthase: Namu_3959, Namu_4420.
- 2-Oxobutanoate <=> (S)-2-Aminobutanoate. (S)-2-Aminobutanoate + 2-Oxoglutarate <=> 2-Oxobutanoate + L-Glutamate (R10991, EC 2.6.1.42). Catalysed by branched-chain amino acid aminotransferase: Namu_1869.
- (S)-2-Aminobutanoate => gamma-L-Glutamyl-L-2-aminobutyrate. ATP + L-Glutamate + (S)-2-Aminobutanoate <=> ADP + Orthophosphate + gamma-L-Glutamyl-L-2-aminobutyrate (R10993, EC 6.3.2.2). Catalysed by glutamate---cysteine ligase: Namu_1082.
- O-Succinyl-L-homoserine => L-Homocysteine. O-Succinyl-L-homoserine + Hydrogen sulfide <=> L-Homocysteine + Succinate (R01288, EC 2.5.1.48). Catalysed by cystathionine gamma-synthase: Namu_3959, Namu_4420.
- L-Cysteine <=> Pyruvate. L-Cysteine + H2O <=> Hydrogen sulfide + Pyruvate + Ammonia (R00782, EC 4.4.1.13, 4.4.1.28). Catalysed by cysteine-S-conjugate beta-lyase: Namu_3079; L-cysteine desulfidase: Namu_0933.
- 3-Sulfino-L-alanine => 3-Sulfinylpyruvate. 3-Sulfino-L-alanine + 2-Oxoglutarate <=> 3-Sulfinylpyruvate + L-Glutamate (R02619, EC 2.6.1.1). Catalysed by aspartate aminotransferase: Namu_1011.
- Mercaptopyruvate => 3-Mercaptolactate. 3-Mercaptolactate + NAD+ <=> Mercaptopyruvate + NADH + H+ (R03104, EC 1.1.1.27). Catalysed by L-lactate dehydrogenase: Namu_0206.
- Mercaptopyruvate => Pyruvate. Mercaptopyruvate + Thioredoxin <=> Hydrogen sulfide + Pyruvate + Thioredoxin disulfide (R03105, EC 2.8.1.2). Catalysed by thiosulfate/3-mercaptopyruvate sulfurtransferase: Namu_3789, Namu_4986.
- L-Cysteine <=> Mercaptopyruvate. L-Cysteine + 2-Oxoglutarate <=> Mercaptopyruvate + Glutamate (R00896, EC 2.6.1.1). Catalysed by aspartate aminotransferase: Namu_1011.
- L-Cysteate <=> 3-Sulfopyruvate. L-Cysteate + 2-Oxoglutarate <=> 3-Sulfopyruvate + L-Glutamate (R02433, EC 2.6.1.1). Catalysed by aspartate aminotransferase: Namu_1011.
- L-Cystine => Thiocysteine. L-Cystine + H2O <=> Pyruvate + Ammonia + Thiocysteine (R02408, EC 4.4.1.13). Catalysed by cysteine-S-conjugate beta-lyase: Namu_3079.
- L-Serine => Dehydroalanine. L-Serine <=> Dehydroalanine + H2O (R00590, EC 4.3.1.17). Catalysed by L-serine dehydratase: Namu_1304, Namu_3620.
- O-Phospho-L-serine <=> 3-Phosphonooxypyruvate. O-Phospho-L-serine + 2-Oxoglutarate <=> 3-Phosphonooxypyruvate + L-Glutamate (R04173, EC 2.6.1.52). Catalysed by phosphoserine aminotransferase: Namu_4709.
- 3-Phosphonooxypyruvate <=> 3-Phospho-D-glycerate. 3-Phospho-D-glycerate + NAD+ <=> 3-Phosphonooxypyruvate + NADH + H+ (R01513, EC 1.1.1.95). Catalysed by D-3-phosphoglycerate dehydrogenase / 2-oxoglutarate reductase: Namu_1471.
- O-Phospho-L-serine => L-Cysteine. O-Phospho-L-serine + Hydrogen sulfide <=> L-Cysteine + Orthophosphate (R07274, EC 2.5.1.47). Catalysed by cysteine synthase: Namu_1671.
- 1-Aminocyclopropane-1-carboxylate => 2-Oxobutanoate. 1-Aminocyclopropane-1-carboxylate + H2O <=> 2-Oxobutanoate + Ammonia (R00997, EC 3.5.99.7). Catalysed by 1-aminocyclopropane-1-carboxylate deaminase: Namu_2828.
- (2R)-3-Sulfolactate <=> 3-Sulfopyruvate. (2R)-3-Sulfolactate + NAD+ <=> 3-Sulfopyruvate + NADH + H+ (R07136, EC 1.1.1.37). Catalysed by malate dehydrogenase: Namu_2256, Namu_2341.

Modules complete in this genome:
- Cysteine biosynthesis, serine => cysteine (M00021)
- Methionine degradation (M00035)
- Methionine biosynthesis, aspartate => homoserine => methionine (M00017)
